A KEGG organism pathway
Organism: Schlesneria sphaerica (Prokaryotes > Bacteria > Planctomycetota > Schlesneria)
Derived from the reference map by orthology, which does not show that the pathway is active here.
Only part of this genome's gene assignments is listed here.

Reactions
D-Galactonate => 2-Dehydro-3-deoxy-D-galactonate. D-Galactonate <=> 2-Dehydro-3-deoxy-D-galactonate + H2O (R03033, EC 4.2.1.6). Catalysed by galactonate dehydratase: dgoD (ACGY09_22685).
D-Tagatose 6-phosphate <=> D-Tagatose 1,6-bisphosphate. D-Tagatose 6-phosphate + ATP <=> D-Tagatose 1,6-bisphosphate + ADP (R03236, EC 2.7.1.11). Catalysed by ATP-dependent phosphofructokinase / diphosphate-dependent phosphofructokinase: ACGY09_13160.
D-Glucose 1-phosphate <=> alpha-D-Glucose 6-phosphate (R00959, EC 5.4.2.2). Catalysed by phosphoglucomutase: pgm (ACGY09_05390).

The pathway described above: Galactose metabolism - Schlesneria sphaerica
KEGG pathway sspe00052
Class: Metabolism > Carbohydrate metabolism
